Lipopolysaccharide biosynthesis in Cedecea lapagei

Class: Bacterial outer membrane biogenesis. Proteins placed by automatic annotation (unreviewed entries).

Member: 3-deoxy-manno-octulosonate-8-phosphatase (EC 3.1.3.45). Genes: kdsC (NCTC11466_00335, A0A447UX31)
  3-deoxy-alpha-D-manno-2-octulosonate-8-phosphate + H2O = 3-deoxy-alpha-D-manno-oct-2-ulosonate + phosphate [RHEA:11500]
Member: 3-deoxy-8-phosphooctulonate synthase (EC 2.5.1.55). Genes: kdsA (NCTC11466_01980, A0A3S5DPP3)
  D-arabinose 5-phosphate + phosphoenolpyruvate + H2O = 3-deoxy-alpha-D-manno-2-octulosonate-8-phosphate + phosphate [RHEA:14053]
Member: UDP-4-amino-4-deoxy-L-arabinose formyltransferase (EC 2.1.2.13); UDP-glucuronic acid oxidase (UDP-4-keto-hexauronic acid decarboxylating) (EC 1.1.1.305). Genes: arnA (NCTC11466_02466, A0A3S4J359)
  UDP-4-amino-4-deoxy-beta-L-arabinose + (6R)-10-formyltetrahydrofolate = UDP-4-deoxy-4-formamido-beta-L-arabinose + (6S)-5,6,7,8-tetrahydrofolate + H(+) [RHEA:24706]
  UDP-alpha-D-glucuronate + NAD(+) = UDP-beta-L-threo-pentopyranos-4-ulose + CO2 + NADH [RHEA:24702]
Member: UDP-4-amino-4-deoxy-L-arabinose aminotransferase (EC 2.6.1.87). Genes: arnB_3 (NCTC11466_02468, A0A3S4IEG9)
  UDP-4-amino-4-deoxy-beta-L-arabinose + 2-oxoglutarate = UDP-beta-L-threo-pentopyranos-4-ulose + L-glutamate [RHEA:24710]
Member: undecaprenyl-phosphate 4-deoxy-4-formamido-L-arabinose transferase (EC 2.4.2.53). Genes: arnC (NCTC11466_02467, A0A3S4KUH7)
  UDP-4-deoxy-4-formamido-beta-L-arabinose + di-trans,octa-cis-undecaprenyl phosphate = 4-deoxy-4-formamido-alpha-L-arabinopyranosyl di-trans,octa-cis-undecaprenyl phosphate + UDP [RHEA:27722]
Member: 4-deoxy-4-formamido-L-arabinose-phosphoundecaprenol deformylase (EC 3.5.1.n3). Genes: arnD (NCTC11466_02465, A0A3S4JZQ5)
  4-deoxy-4-formamido-alpha-L-arabinopyranosyl di-trans,octa-cis-undecaprenyl phosphate + H2O = 4-amino-4-deoxy-alpha-L-arabinopyranosyl di-trans,octa-cis-undecaprenyl phosphate + formate [RHEA:27734]
Member: Kdo2-lipid IVA acyltransferase (EC 2.3.1.241). Genes: htrB_1 (NCTC11466_02855, A0A447V3W0)
  an alpha-Kdo-(2->4)-alpha-Kdo-(2->6)-lipid IVA + a fatty acyl-[ACP] = an alpha-Kdo-(2->4)-alpha-Kdo-(2->6)-(acyl)-lipid IVA + holo-[ACP] [RHEA:69396]
Member: acyl-Kdo2-lipid IVA acyltransferase (EC 2.3.1.243). Genes: msbB (NCTC11466_01766, A0A447V0U3)
  an alpha-Kdo-(2->4)-alpha-Kdo-(2->6)-(acyl)-lipid IVA + a fatty acyl-[ACP] = an alpha-Kdo-(2->4)-alpha-Kdo-(2->6)-lipid A + holo-[ACP] [RHEA:69400]
Member: Kdo2-lipid A phosphotransferase (EC 2.7.4.29). Genes: yeiU (NCTC11466_01379, A0A3S5DPL1)
  an alpha-Kdo-(2->4)-alpha-Kdo-(2->6)-lipid A + di-trans,octa-cis-undecaprenyl diphosphate = an alpha-D-Kdo-(2->4)-alpha-D-Kdo-(2->6)-lipid A 1-diphosphate + di-trans,octa-cis-undecaprenyl phosphate [RHEA:74291]
Other members. Genes: arnF (NCTC11466_02462, A0A3S4IIC8), arnE (NCTC11466_02463, A0A447V2U5)
